Thyroid hormone biosynthesis in Cervus elaphus hippelaphus

Class: Hormone biosynthesis. Proteins placed by automatic annotation (unreviewed entries).

Member: NAD(P)H oxidase (H2O2-forming) (EC 1.6.3.1). Genes: Celaphus_00006150 (A0A212CV20)
  NADPH + O2 + H(+) = H2O2 + NADP(+) [RHEA:11260]
  NADH + O2 + H(+) = H2O2 + NAD(+) [RHEA:11264]
Member: NAD(P)H oxidase (H2O2-forming) (EC 1.6.3.1). Genes: Celaphus_00006147 (A0A212CU69)
  NADH + O2 + H(+) = H2O2 + NAD(+) [RHEA:11264]
  NADPH + O2 + H(+) = H2O2 + NADP(+) [RHEA:11260]
